One subsystem of EMBL GEMs Altererythrobacter troitsensis JCM 17037, a genome-scale metabolic model of Altererythrobacter troitsensis JCM 17037: 77 reactions and 3 genes.
The model file names no subsystems; reactions are grouped by the subsystem or pathway that their identifiers have in BiGG, VMH, KEGG or MetaCyc, so a group may be only a fragment of its pathway.

1. (R)-Propane-1,2-diol transport via diffusion (extracellular to periplasm)
   (R)-Propane-1,2-diol [extracellular space] <=> (R)-Propane-1,2-diol [periplasm]

2. Acetate transport via diffusion (extracellular to periplasm)
   Acetate [extracellular space] <=> Acetate [periplasm]
   Genes: WP_057882078.1

3. D-alanyl-D-alanine (DalaDala) transport via diffusion (extracellular to periplasm)
   D-Alanyl-D-alanine [extracellular space] <=> D-Alanyl-D-alanine [periplasm]

4. AMP transport via diffusion (extracellular to periplasm)
   AMP [extracellular space] <=> AMP [periplasm]

5. GlcNAc-anhMurNAc transport via diffusion (extracellular to periplasm)
   N-Acetyl-D-glucosamine(anhydrous)N-Acetylmuramic acid [extracellular space] <=> N-Acetyl-D-glucosamine(anhydrous)N-Acetylmuramic acid [periplasm]

6. L-asparagine transport via diffusion (extracellular to periplasm)
   L-Asparagine [extracellular space] <=> L-Asparagine [periplasm]

7. Arsenite transport via diffusion (extracellular to periplasm)
   Arsenite [extracellular space] <=> Arsenite [periplasm]

8. L-aspartate transport via diffusion (extracellular to periplasm)
   L-Aspartate [extracellular space] <=> L-Aspartate [periplasm]

9. Butanesulfonate transport via diffusion (extracellular to periplasm)
   Butanesulfonate [extracellular space] <=> Butanesulfonate [periplasm]
   Genes: WP_057882078.1

10. Butyrate transport via diffusion (extracellular to periplasm)
   Butyrate (n-C4:0) [extracellular space] <=> Butyrate (n-C4:0) [periplasm]
   Genes: WP_057882078.1

11. Calcium (Ca+2) transport via diffusion (extracellular to periplasm), EC 3.6.3.8
   Calcium [extracellular space] <=> Calcium [periplasm]
   Genes: WP_057882078.1

12. Cadmium (Cd+2) transport via diffusion (extracellular to periplasm)
   Cadmium [extracellular space] <=> Cadmium [periplasm]
   Genes: WP_057882078.1

13. Chloride (Cl-1) transport via diffusion (extracellular to periplasm)
   Chloride [extracellular space] <=> Chloride [periplasm]
   Genes: WP_057882078.1

14. CMP transport via diffusion (extracellular to periplasm)
   CMP [extracellular space] <=> CMP [periplasm]

15. CO2 transport via diffusion (extracellular to periplasm)
   CO2 [extracellular space] <=> CO2 [periplasm]
   Genes: WP_057882078.1

16. Cobalt (Co+2) transport via diffusion (extracellular to periplasm)
   Co2+ [extracellular space] <=> Co2+ [periplasm]
   Genes: WP_057882078.1

17. Copper (Cu+2) transport via diffusion (extracellular to periplasm)
   Cu2+ [extracellular space] <=> Cu2+ [periplasm]
   Genes: WP_057882078.1

18. Copper (Cu+1) transport via diffusion (extracellular to periplasm)
   Cu+ [extracellular space] <=> Cu+ [periplasm]
   Genes: WP_057882078.1

19. L-cysteine transport via diffusion (extracellular to periplasm)
   L-Cysteine [extracellular space] <=> L-Cysteine [periplasm]

20. Cytidine transport via diffusion (extracellular to periplasm)
   Cytidine [extracellular space] <=> Cytidine [periplasm]

21. D-Alanine transport via diffusion (extracellular to periplasm)
   D-Alanine [extracellular space] <=> D-Alanine [periplasm]

22. DAMP transport via diffusion (extracellular to periplasm)
   DAMP [extracellular space] <=> DAMP [periplasm]

23. Decanoate transport via diffusion (extracellular to periplasm)
   Decanoate (n-C10:0) [extracellular space] <=> Decanoate (n-C10:0) [periplasm]

24. DCMP transport via diffusion (extracellular to periplasm)
   DCMP [extracellular space] <=> DCMP [periplasm]

25. DGMP transport via diffusion (extracellular to periplasm)
   DGMP [extracellular space] <=> DGMP [periplasm]

26. Deoxyguanosine transport via diffusion (extracellular to periplasm)
   Deoxyguanosine [extracellular space] <=> Deoxyguanosine [periplasm]

27. DTMP transport via diffusion (extracellular to periplasm)
   DTMP [extracellular space] <=> DTMP [periplasm]

28. Ethanesulfonate transport via diffusion (extracellular to periplasm)
   Ethanesulfonate [extracellular space] <=> Ethanesulfonate [periplasm]
   Genes: WP_057882078.1

29. Ethanol transport via diffusion (extracellular to periplasm)
   Ethanol [extracellular space] <=> Ethanol [periplasm]
   Genes: WP_057882078.1

30. Iron (II) transport via diffusion (extracellular to periplasm)
   Fe2+ [extracellular space] <=> Fe2+ [periplasm]
   Genes: WP_057882078.1

31. Iron (III) transport via diffusion (extracellular to periplasm)
   Fe3+ [extracellular space] <=> Fe3+ [periplasm]
   Genes: WP_057882078.1

32. Formamide transport via diffusion extracellular to periplasm
   Formamide [extracellular space] <=> Formamide [periplasm]

33. Formate transport via diffusion (extracellular to periplasm)
   Formate [extracellular space] <=> Formate [periplasm]
   Genes: WP_057882078.1

34. Fumarate transport via diffusion (extracellular to periplasm)
   Fumarate [extracellular space] <=> Fumarate [periplasm]

35. D-galactose transport via diffusion (extracellular to periplasm)
   D-Galactose [extracellular space] <=> D-Galactose [periplasm]

36. D-galacturonate transport via diffusion (extracellular to periplasm)
   D-Galacturonate [extracellular space] <=> D-Galacturonate [periplasm]
   Genes: WP_057882078.1

37. D-glucuronat transport via diffusion (extracellular to periplasm)
   D-Glucuronate [extracellular space] <=> D-Glucuronate [periplasm]
   Genes: WP_057882078.1

38. L-glutamine transport via diffusion (extracellular to periplasm)
   L-Glutamine [extracellular space] <=> L-Glutamine [periplasm]

39. Glycerol transport via diffusion (extracellular to periplasm)
   Glycerol [extracellular space] <=> Glycerol [periplasm]
   Genes: WP_057882078.1

40. GMP transport via diffusion (extracellular to periplasm)
   GMP [extracellular space] <=> GMP [periplasm]

41. Guanosine transport via diffusion (extracellular to periplasm)
   Guanosine [extracellular space] <=> Guanosine [periplasm]

42. H2O transport via diffusion (extracellular to periplasm)
   H2O [extracellular space] <=> H2O [periplasm]
   Genes: WP_057882011.1 or WP_057882078.1 or WP_057882326.1 (can also be spontaneous)

43. Hydrogen transport via diffusion (extracellular to periplasm)
   H2 [extracellular space] <=> H2 [periplasm]
   Genes: WP_057882078.1

44. Proton transport via diffusion (extracellular to periplasm)
   H+ [extracellular space] <=> H+ [periplasm]
   Genes: WP_057882078.1

45. L-isoleucine transport via diffusion (extracellular to periplasm)
   L-Isoleucine [extracellular space] <=> L-Isoleucine [periplasm]
   Genes: WP_057882078.1

46. IMP transport via diffusion (extracellular to periplasm)
   IMP [extracellular space] <=> IMP [periplasm]

47. Isethionate transport via diffusion (extracellular to periplasm)
   Isethionic acid [extracellular space] <=> Isethionic acid [periplasm]
   Genes: WP_057882078.1

48. Potassium transport via diffusion (extracellular to periplasm)
   Potassium [extracellular space] <=> Potassium [periplasm]
   Genes: WP_057882078.1

49. L-alanyl-D-glutamate transport via diffusion (extracellular to periplasm)
   L-alanine-D-glutamate [extracellular space] <=> L-alanine-D-glutamate [periplasm]

50. L-alanyl-L-glutamate transport via diffusion (extracellular to periplasm)
   L-alanine-L-glutamate [extracellular space] <=> L-alanine-L-glutamate [periplasm]

51. Lactose transport via diffusion (extracellular to periplasm)
   Lactose [extracellular space] <=> Lactose [periplasm]

52. L-leucine transport via diffusion (extracellular to periplasm)
   L-Leucine [extracellular space] <=> L-Leucine [periplasm]
   Genes: WP_057882078.1

53. D-Malate transport via diffusion (extracellular to periplasm)
   D-Malate [extracellular space] <=> D-Malate [periplasm]

54. Malate transport via diffusion (extracellular to periplasm)
   L-Malate [extracellular space] <=> L-Malate [periplasm]

55. Melibiose transport via diffusion (extracellular to periplasm)
   Melibiose [extracellular space] <=> Melibiose [periplasm]

56. Methanol transport via diffusion (extracellular to periplasm)
   Methanol [extracellular space] <=> Methanol [periplasm]
   Genes: WP_057882078.1

57. Magnesium (Mg+2) transport via diffusion (extracellular to periplasm)
   Magnesium [extracellular space] <=> Magnesium [periplasm]
   Genes: WP_057882078.1

58. Manganese (Mn+2) transport via diffusion (extracellular to periplasm)
   Mn2+ [extracellular space] <=> Mn2+ [periplasm]
   Genes: WP_057882078.1

59. Sodium transport via diffusion (extracellular to periplasm)
   Sodium [extracellular space] <=> Sodium [periplasm]
   Genes: WP_057882078.1

60. Ammonia transport via diffusion (extracellular to periplasm)
   Ammonium [extracellular space] <=> Ammonium [periplasm]
   Genes: WP_057882078.1 (can also be spontaneous)

61. Nickel transport via diffusion (extracellular to periplasm)
   Nickel [extracellular space] <=> Nickel [periplasm]
   Genes: WP_057882078.1

62. Nitrite transport via diffusion (extracellular to periplasm)
   Nitrite [extracellular space] <=> Nitrite [periplasm]
   Genes: WP_057882078.1

63. Nitrate transport via diffusion (extracellular to periplasm)
   Nitrate [extracellular space] <=> Nitrate [periplasm]
   Genes: WP_057882078.1

64. Oxaloacetate transport via diffusion extracellular to periplasm, EC 5.3.2.2
   Oxaloacetate [extracellular space] <=> Oxaloacetate [periplasm]

65. Octanoate transport via diffusion (extracellular to periplasm)
   Octanoate (n-C8:0) [extracellular space] <=> Octanoate (n-C8:0) [periplasm]

66. Orotate transport via diffusion (extracellular to periplasm)
   Orotate [extracellular space] <=> Orotate [periplasm]

67. Phosphate transport via diffusion (extracellular to periplasm)
   Phosphate [extracellular space] <=> Phosphate [periplasm]
   Genes: WP_057882078.1

68. Propionate transport via diffusion
   Propionate (n-C3:0) [extracellular space] <=> Propionate (n-C3:0) [periplasm]
   Genes: WP_057882078.1

69. L-Prolinylglycine transport via diffusion (extracellular to periplasm)
   L-Prolinylglycine [extracellular space] <=> L-Prolinylglycine [periplasm]

70. Pyruvate transport via diffusion (extracellular to periplasm)
   Pyruvate [extracellular space] <=> Pyruvate [periplasm]
   Genes: WP_057882078.1

71. Sulfate transport via diffusion (extracellular to periplasm)
   Sulfate [extracellular space] <=> Sulfate [periplasm]
   Genes: WP_057882078.1

72. Sulfoaceate transport via diffusion (extracellular to periplasm)
   Sulfoacetate [extracellular space] <=> Sulfoacetate [periplasm]
   Genes: WP_057882078.1

73. Taurine transport via diffusion (extracellular to periplasm)
   Taurine [extracellular space] <=> Taurine [periplasm]
   Genes: WP_057882078.1

74. UMP transport via diffusion (extracellular to periplasm)
   UMP [extracellular space] <=> UMP [periplasm]

75. XMP transport via diffusion (extracellular to periplasm)
   Xanthosine 5'-phosphate [extracellular space] <=> Xanthosine 5'-phosphate [periplasm]

76. Xanthosine transport via diffusion (extracellular to periplasm)
   Xanthosine [extracellular space] <=> Xanthosine [periplasm]

77. Zinc (Zn+2) transport via diffusion (extracellular to periplasm)
   Zinc [extracellular space] <=> Zinc [periplasm]
   Genes: WP_057882078.1

Subsystem: Transport, Outer Membrane Porin